Underwater shoot and internode elongation

Organism: Corymbia citriodora
Source: Plant Reactome R-CCI-9030908; GO: response to water (GO:0009415)

Inferred computationally, by protein orthology, from the curated rice pathway; names of forms and residue numbers follow that pathway's proteins.

Parent pathway: Response to submergence

Steps:

(1) Binding of IPA1 and TBA1
Inputs: Homologues of IPA1 (SPL14)
Outputs: TB1:IPA1 (SPL14)
Compartment: nucleoplasm
Where:
  Homologues of IPA1 (SPL14) = any of gene-BT93_A1960, gene-BT93_K1240
  TB1:IPA1 (SPL14) = complex of Homologues of IPA1 (SPL14)

Members (2): gene-BT93_A1960, gene-BT93_K1240